Phenylacetate degradation in Fictibacillus arsenicus

Class: Aromatic compound metabolism. Proteins placed by automatic annotation (unreviewed entries).

Member: phenylacetate--CoA ligase (EC 6.2.1.30). Genes: ABE41_003815 (A0A1B1Z149)
  2-phenylacetate + ATP + CoA = phenylacetyl-CoA + AMP + diphosphate [RHEA:20956]
